Path2Models BMID000000140497: Benzoxazinoid biosynthesis
Organism: Krokinobacter sp. (strain 4H-3-7-5)
1 reaction and 3 genes.
The model assigns no subsystems; reactions are grouped by the KEGG pathway of their KEGG reaction, so a group may be only a fragment of its pathway. Arrows are two-way because the pipeline did not curate directions.

- indole + D-glyceraldehyde 3-phosphate ⇌ (1S,2R)-1-C-(indol-3-yl)glycerol 3-phosphate(2-) in the intracellular. (1S,2R)-1-C-(indol-3-yl)glycerol 3-phosphate D-glyceraldehyde-3-phosphate-lyase (EC 4.1.2.8, 4.2.1.20), encoded by Krodi_1969 or MetaCyc_GHAF_2003_MONOMER or MetaCyc_GHAF_2004_MONOMER.

Genes: Krodi_1969, MetaCyc_GHAF_2003_MONOMER, MetaCyc_GHAF_2004_MONOMER